Organism: Cucumis sativus L.
Source: MapMan bin assignment (PLAZA 5.0)

Genes assigned to this bin (1):
- CsaV3_3G003300

MapMan bin: Protein biosynthesis > ribosome biogenesis > small ribosomal subunit (SSU) > SSU processome > pre-40S ribosomal subunit nuclear export > protein kinase (RIO2)
Identifier: 17.1.3.2.2.3
Parent bin: Protein biosynthesis > ribosome biogenesis > small ribosomal subunit (SSU) > SSU processome > pre-40S ribosomal subunit nuclear export
